Prephenate biosynthesis in Hydrogenovibrio thermophilus

Class: Metabolic intermediate biosynthesis. Proteins placed by automatic annotation (unreviewed entries).

Sub-pathway: prephenate from chorismate
Step 1 of 1: chorismate mutase (EC 5.4.99.5); prephenate dehydratase (EC 4.2.1.51). Genes: pheA (EPV75_06570, A0A410H364)
  chorismate = prephenate [RHEA:13897]
  prephenate + H(+) = 3-phenylpyruvate + CO2 + H2O [RHEA:21648]
